# Solute transport > carrier-mediated transport > TOC superfamily

Organism: Beta vulgaris subsp. vulgaris
Source: MapMan bin assignment (MapMan store resource 534)

Solute transport > carrier-mediated transport > TOC superfamily > sugar efflux transporter (SWEET) (16):
bv3_067230_yueg bv5_112910_uknz bv5_125960_gfmq bv5_116840_rcst bv5_125950_owpo bv5_112900_oxcr bv4_084850_qmrd bv7_179950_yosk bv_013440_egqx bv6_150160_tnge bv3_052450_dyma bv4_075980_knjf bv1_019690_gzfp bv3_067180_ykdh bv1_010700_fraj bv4_076970_iwej

Solute transport > carrier-mediated transport > TOC superfamily > transport protein (TSUP) (4):
- bv2_031870_hreu
- bv6_137430_uxkf
- bv7_160750_tjnx
- bv9_220910_hogq

Solute transport > carrier-mediated transport > TOC superfamily > transport protein (NiCoT) (1):
bv9_213990_onfs

Identifier: 24.2.6
Parent bin: Solute transport > carrier-mediated transport
Child terms with annotated genes: Solute transport > carrier-mediated transport > TOC superfamily > sugar efflux transporter (SWEET) (16); Solute transport > carrier-mediated transport > TOC superfamily > transport protein (TSUP) (4); Solute transport > carrier-mediated transport > TOC superfamily > transport protein (NiCoT) (1)
